Chorismate biosynthesis in Thermococcus onnurineus NA1

Class: Metabolic intermediate biosynthesis. Proteins placed by automatic annotation (unreviewed entries).

Sub-pathway: chorismate from D-erythrose 4-phosphate and phosphoenolpyruvate
Step 4 of 7: shikimate dehydrogenase (NADP(+)) (EC 1.1.1.25). Genes: aroE (TON_1136, B6YX11)
  shikimate + NADP(+) = 3-dehydroshikimate + NADPH + H(+) [RHEA:17737]
Step 5 of 7: shikimate kinase (EC 2.7.1.71). Genes: aroK (TON_1137, B6YX12)
  shikimate + ATP = 3-phosphoshikimate + ADP + H(+) [RHEA:13121]
Step 6 of 7: 3-phosphoshikimate 1-carboxyvinyltransferase (EC 2.5.1.19). Genes: aroA (TON_1138, B6YX13)
  3-phosphoshikimate + phosphoenolpyruvate = 5-O-(1-carboxyvinyl)-3-phosphoshikimate + phosphate [RHEA:21256]
Step 7 of 7: chorismate synthase (EC 4.2.3.5). Genes: aroC (TON_1139, B6YX14)
  5-O-(1-carboxyvinyl)-3-phosphoshikimate = chorismate + phosphate [RHEA:21020]
